One subsystem of EMBL GEMs Cedecea neteri SSMD04, a genome-scale metabolic model of Cedecea neteri SSMD04: 264 reactions and 15 genes (part 1 of 2).
The model file names no subsystems; reactions are grouped by the subsystem or pathway that their identifiers have in BiGG, VMH, KEGG or MetaCyc, so a group may be only a fragment of its pathway.

1. (R)-Propane-1,2-diol transport via diffusion (extracellular to periplasm)
   (R)-Propane-1,2-diol [extracellular space] <-> (R)-Propane-1,2-diol [periplasm]
   Genes: WP_038473998.1 or WP_038475320.1 or WP_038480972.1

2. (S)-Propane-1,2-diol transport via diffusion (extracellular to periplasm)
   (S)-Propane-1,2-diol [extracellular space] <-> (S)-Propane-1,2-diol [periplasm]
   Genes: WP_038473998.1 or WP_038475320.1 or WP_038480972.1

3. 23cAMP transport via diffusion (extracellular to periplasm)
   2',3'-Cyclic AMP [extracellular space] <-> 2',3'-Cyclic AMP [periplasm]
   Genes: WP_038473998.1 or WP_038475320.1 or WP_038480972.1

4. 23cCMP transport via diffusion (extracellular to periplasm)
   2',3'-Cyclic CMP [extracellular space] <-> 2',3'-Cyclic CMP [periplasm]
   Genes: WP_038473998.1 or WP_038475320.1 or WP_038480972.1

5. 23cGMP transport via diffusion (extracellular to periplasm)
   2',3'-Cyclic GMP [extracellular space] <-> 2',3'-Cyclic GMP [periplasm]
   Genes: WP_038473998.1 or WP_038475320.1 or WP_038480972.1

6. 23cUMP transport via diffusion (extracellular to periplasm)
   2',3'-Cyclic UMP [extracellular space] <-> 2',3'-Cyclic UMP [periplasm]
   Genes: WP_038473998.1 or WP_038475320.1 or WP_038480972.1

7. 2,3-diaminopropionate transport via diffusion
   2,3-diaminopropionate [extracellular space] <-> 2,3-diaminopropionate [periplasm]
   Genes: WP_038473998.1 or WP_038475320.1 or WP_038480972.1

8. Meso-2,6-Diaminoheptanedioate transport via diffusion (extracellular to periplasm)
   Meso-2,6-Diaminoheptanedioate [extracellular space] <-> Meso-2,6-Diaminoheptanedioate [periplasm]
   Genes: WP_038473998.1 or WP_038475320.1 or WP_038480972.1

9. Dihydroxyphenylacetaldehyde transport via diffusion (extracellular to periplasm)
   3,4-Dihydroxyphenylacetaldehyde [extracellular space] <-> 3,4-Dihydroxyphenylacetaldehyde [periplasm]
   Genes: WP_038473998.1 or WP_038475320.1 or WP_038480972.1

10. 3AMP transport via diffusion (extracellular to periplasm)
   3'-AMP [extracellular space] <-> 3'-AMP [periplasm]
   Genes: WP_038473998.1 or WP_038475320.1 or WP_038480972.1

11. 3CMP transport via diffusion (extracellular to periplasm)
   3'-cmp [extracellular space] <-> 3'-cmp [periplasm]
   Genes: WP_038473998.1 or WP_038475320.1 or WP_038480972.1

12. 3GMP transport via diffusion (extracellular to periplasm)
   3'-GMP [extracellular space] <-> 3'-GMP [periplasm]
   Genes: WP_038473998.1 or WP_038475320.1 or WP_038480972.1

13. 3 hydroxyphenylacetic acid transport via diffusion extracellular to periplasm
   3 Hydroxyphenylacetic acid [extracellular space] <-> 3 Hydroxyphenylacetic acid [periplasm]
   Genes: WP_038473131.1 or WP_038473469.1 or WP_038473998.1 or WP_038475146.1 or WP_038475320.1 or WP_038480972.1

14. 3-hydroxypropionate transport via diffusion (extracellular to periplasm)
   3-Hydroxypropanoate [extracellular space] <-> 3-Hydroxypropanoate [periplasm]
   Genes: WP_038473998.1 or WP_038475320.1 or WP_038480972.1

15. LalaDgluMdap (tripeptide) transport via diffusion (extracellular to periplasm)
   L-alanine-D-glutamate-meso-2,6-diaminoheptanedioate [extracellular space] <-> L-alanine-D-glutamate-meso-2,6-diaminoheptanedioate [periplasm]
   Genes: WP_038473998.1 or WP_038475320.1 or WP_038480972.1

16. 3UMP transport via diffusion (extracellular to periplasm)
   3'-UMP [extracellular space] <-> 3'-UMP [periplasm]
   Genes: WP_038473998.1 or WP_038475320.1 or WP_038480972.1

17. 4-hydroxyphenylacetaldehyde transport via diffusion (extracellular to periplasm)
   4-Hydroxyphenylacetaldehyde [extracellular space] <-> 4-Hydroxyphenylacetaldehyde [periplasm]
   Genes: WP_038473998.1 or WP_038475320.1 or WP_038480972.1

18. LalaDgluMdapDala (pentapeptide) transport via diffusion (extracellular to periplasm)
   L-alanine-D-glutamate-meso-2,6-diaminoheptanedioate-D-alanine [extracellular space] <-> L-alanine-D-glutamate-meso-2,6-diaminoheptanedioate-D-alanine [periplasm]
   Genes: WP_038473998.1 or WP_038475320.1 or WP_038480972.1

19. 5-Dehydro-D-gluconate transport via diffusion (extracellular to periplasm)
   5-Dehydro-D-gluconate [extracellular space] <-> 5-Dehydro-D-gluconate [periplasm]
   Genes: WP_038473998.1 or WP_038475320.1 or WP_038480972.1

20. 4-aminobutyrate transport via diffusion (extracellular to periplasm)
   4-Aminobutanoate [extracellular space] <-> 4-Aminobutanoate [periplasm]
   Genes: WP_038473998.1 or WP_038475320.1 or WP_038480972.1

21. Acetoacetate transport via diffusion (extracellular to periplasm)
   Acetoacetate [extracellular space] <-> Acetoacetate [periplasm]
   Genes: WP_038473998.1 or WP_038475320.1 or WP_038480972.1

22. Acetaldehyde transport via diffusion (extracellular to periplasm)
   Acetaldehyde [extracellular space] <-> Acetaldehyde [periplasm]
   Genes: WP_038473998.1 or WP_038475320.1 or WP_038480972.1

23. N-acetyl-D-galactosamine 1-phosphate transport via diffusion (extracellular to periplasm)
   N-Acetyl-D-galactosamine 1-phosphate [extracellular space] <-> N-Acetyl-D-galactosamine 1-phosphate [periplasm]
   Genes: WP_038473998.1 or WP_038475320.1 or WP_038480972.1

24. N-acetyl-D-galactosamine transport via diffusion (extracellular to periplasm)
   N-Acetyl-D-galactosamine [extracellular space] <-> N-Acetyl-D-galactosamine [periplasm]
   Genes: WP_038473998.1 or WP_038475320.1 or WP_038480972.1

25. N-acetyl-D-glucosamine 1-phosphate transport via diffusion (extracellular to periplasm)
   N-Acetyl-D-glucosamine 1-phosphate [extracellular space] <-> N-Acetyl-D-glucosamine 1-phosphate [periplasm]
   Genes: WP_038473998.1 or WP_038475320.1 or WP_038480972.1

26. N-Acetyl-D-glucosamine transport via diffusion (extracellular to periplasm)
   N-Acetyl-D-glucosamine [extracellular space] <-> N-Acetyl-D-glucosamine [periplasm]
   Genes: WP_038473998.1 or WP_038475320.1 or WP_038480972.1

27. N-acetyl-D-mannosamine transport via diffusion (extracellular to periplasm)
   N-Acetyl-D-mannosamine [extracellular space] <-> N-Acetyl-D-mannosamine [periplasm]
   Genes: WP_038473998.1 or WP_038475320.1 or WP_038480972.1

28. N-acetylmuramate transport via diffusion (extracellular to periplasm)
   N-Acetylmuramate [extracellular space] -> N-Acetylmuramate [periplasm]
   Genes: WP_038473998.1 or WP_038475320.1 or WP_038480972.1

29. Cisaconitat transport via diffusion extracellular to periplasm
   Cis-Aconitate [extracellular space] <-> Cis-Aconitate [periplasm]
   Genes: WP_038473469.1 or WP_038475146.1 or WP_038475320.1 or WP_038480972.1

30. O-Acetyl-L-serine transport via diffusion (extracellular to periplasm)
   O-Acetyl-L-serine [extracellular space] <-> O-Acetyl-L-serine [periplasm]
   Genes: WP_038473998.1 or WP_038475320.1 or WP_038480972.1

31. Acetate transport via diffusion (extracellular to periplasm)
   Acetate [extracellular space] <-> Acetate [periplasm]
   Genes: WP_038473998.1 or WP_038475320.1 or WP_038477507.1 or WP_038479716.1 or WP_038480972.1

32. Adenine transport via diffusion (extracellular to periplasm)
   Adenine [extracellular space] <-> Adenine [periplasm]
   Genes: WP_038473998.1 or WP_038475320.1 or WP_038480972.1

33. Agmatine transport via diffusion (extracellular to periplasm)
   Agmatine [extracellular space] <-> Agmatine [periplasm]
   Genes: WP_038473998.1 or WP_038475320.1 or WP_038480972.1

34. Alpha-ketoglutarate transport via diffusion (extracellular to periplasm)
   2-Oxoglutarate [extracellular space] <-> 2-Oxoglutarate [periplasm]
   Genes: WP_038473998.1 or WP_038475320.1 or WP_038480972.1

35. D-alanyl-D-alanine (DalaDala) transport via diffusion (extracellular to periplasm)
   D-Alanyl-D-alanine [extracellular space] <-> D-Alanyl-D-alanine [periplasm]
   Genes: WP_038473998.1 or WP_038475320.1 or WP_038480972.1

36. L-alanine transport via diffusion (extracellular to periplasm)
   L-Alanine [extracellular space] <-> L-Alanine [periplasm]
   Genes: WP_038473998.1 or WP_038475320.1 or WP_038480972.1

37. Allose transport via diffusion (extracellular to periplasm)
   D-Allose [extracellular space] <-> D-Allose [periplasm]
   Genes: WP_038473998.1 or WP_038475320.1 or WP_038480972.1

38. Allantoin transport via diffusion (extracellular to periplasm)
   Allantoin [extracellular space] <-> Allantoin [periplasm]
   Genes: WP_038473998.1 or WP_038475320.1 or WP_038480972.1

39. AMP transport via diffusion (extracellular to periplasm)
   AMP [extracellular space] <-> AMP [periplasm]
   Genes: WP_038473998.1 or WP_038475320.1 or WP_038480972.1

40. GlcNAc-anhMurNAc transport via diffusion (extracellular to periplasm)
   N-Acetyl-D-glucosamine(anhydrous)N-Acetylmuramic acid [extracellular space] <-> N-Acetyl-D-glucosamine(anhydrous)N-Acetylmuramic acid [periplasm]
   Genes: WP_038473998.1 or WP_038475320.1 or WP_038480972.1

41. L-arabinose transport via diffusion (extracellular to periplasm)
   L-Arabinose [extracellular space] <-> L-Arabinose [periplasm]
   Genes: WP_038473998.1 or WP_038475320.1 or WP_038480972.1

42. Arbutin transport via diffusion (extracellular to periplasm)
   Arbutin [extracellular space] -> Arbutin [periplasm]
   Genes: WP_038473998.1 or WP_038475320.1 or WP_038480972.1

43. L-arginine transport via diffusion (extracellular to periplasm)
   L-Arginine [extracellular space] <-> L-Arginine [periplasm]
   Genes: WP_038473998.1 or WP_038475320.1 or WP_038480972.1

44. L-ascorbate transport via diffusion (extracellular to periplasm)
   L-Ascorbate [extracellular space] <-> L-Ascorbate [periplasm]
   Genes: WP_038473998.1 or WP_038475320.1 or WP_038480972.1

45. L-asparagine transport via diffusion (extracellular to periplasm)
   L-Asparagine [extracellular space] <-> L-Asparagine [periplasm]
   Genes: WP_038473998.1 or WP_038475320.1 or WP_038480972.1

46. Arsenite transport via diffusion (extracellular to periplasm)
   Arsenite [extracellular space] <-> Arsenite [periplasm]
   Genes: WP_038473998.1 or WP_038475320.1 or WP_038480972.1

47. L-aspartate transport via diffusion (extracellular to periplasm)
   L-Aspartate [extracellular space] <-> L-Aspartate [periplasm]
   Genes: WP_038473998.1 or WP_038475320.1 or WP_038480972.1

48. Beta-alanine transport via diffusion (extracellular to periplasm)
   Beta-Alanine [extracellular space] <-> Beta-Alanine [periplasm]
   Genes: WP_038473998.1 or WP_038475320.1 or WP_038480972.1

49. Butanesulfonate transport via diffusion (extracellular to periplasm)
   Butanesulfonate [extracellular space] <-> Butanesulfonate [periplasm]
   Genes: WP_038473998.1 or WP_038475320.1 or WP_038477507.1 or WP_038479716.1 or WP_038480972.1

50. Butyrate transport via diffusion (extracellular to periplasm)
   Butyrate (n-C4:0) [extracellular space] <-> Butyrate (n-C4:0) [periplasm]
   Genes: WP_038473998.1 or WP_038475320.1 or WP_038477507.1 or WP_038479716.1 or WP_038480972.1

51. Calcium (Ca+2) transport via diffusion (extracellular to periplasm), EC 3.6.3.8
   Calcium [extracellular space] <-> Calcium [periplasm]
   Genes: WP_038473998.1 or WP_038475320.1 or WP_038477507.1 or WP_038479716.1 or WP_038480972.1

52. Cadmium (Cd+2) transport via diffusion (extracellular to periplasm)
   Cadmium [extracellular space] <-> Cadmium [periplasm]
   Genes: WP_038473998.1 or WP_038475320.1 or WP_038477507.1 or WP_038479716.1 or WP_038480972.1

53. L-Cysteinylglycine transport via diffusion (extracellular to periplasm)
   Cys-Gly [extracellular space] <-> Cys-Gly [periplasm]
   Genes: WP_038473998.1 or WP_038475320.1 or WP_038480972.1

54. Choline transport via diffusion (extracellular to periplasm)
   Choline [extracellular space] <-> Choline [periplasm]
   Genes: WP_038473998.1 or WP_038475320.1 or WP_038480972.1

55. Chitobiose transport via diffusion (extracellular to periplasm)
   N,N'-diacetylchitobiose [extracellular space] <-> N,N'-diacetylchitobiose [periplasm]
   Genes: WP_038473998.1 or WP_038475320.1 or WP_038480972.1

56. Citrate transport via diffusion (extracellular to periplasm)
   Citrate [extracellular space] <-> Citrate [periplasm]
   Genes: WP_038473998.1 or WP_038475320.1 or WP_038480972.1

57. Cellobiose transport transport via diffusion extracellular to periplasm
   Cellobiose [extracellular space] <-> Cellobiose [periplasm]
   Genes: WP_038473131.1 or WP_038473469.1 or WP_038473998.1 or WP_038475146.1 or WP_038475320.1 or WP_038480972.1

58. Cellobiose transport via permease
   Cellobiose [periplasm] -> Cellobiose [cytosol]
   Genes: WP_038475932.1

59. Chloride (Cl-1) transport via diffusion (extracellular to periplasm)
   Chloride [extracellular space] <-> Chloride [periplasm]
   Genes: WP_038473998.1 or WP_038475320.1 or WP_038477507.1 or WP_038479716.1 or WP_038480972.1

60. CMP transport via diffusion (extracellular to periplasm)
   CMP [extracellular space] <-> CMP [periplasm]
   Genes: WP_038473998.1 or WP_038475320.1 or WP_038480972.1

61. Chloramphenicol transport via diffusion (extracellular to periplasm)
   Chloramphenicol [extracellular space] <-> Chloramphenicol [periplasm]
   Genes: WP_038473998.1 or WP_038475320.1 or WP_038480972.1

62. CO2 transport via diffusion (extracellular to periplasm)
   CO2 [extracellular space] <-> CO2 [periplasm]
   Genes: WP_038473998.1 or WP_038475320.1 or WP_038477507.1 or WP_038479716.1 or WP_038480972.1

63. Cobalt (Co+2) transport via diffusion (extracellular to periplasm)
   Co2+ [extracellular space] <-> Co2+ [periplasm]
   Genes: WP_038473998.1 or WP_038475320.1 or WP_038477507.1 or WP_038479716.1 or WP_038480972.1

64. L-carnitine transport via diffusion (extracellular to periplasm)
   L-Carnitine [extracellular space] <-> L-Carnitine [periplasm]
   Genes: WP_038473998.1 or WP_038475320.1 or WP_038480972.1

65. Cytosine transport via diffusion (extracellular to periplasm)
   Cytosine [extracellular space] <-> Cytosine [periplasm]
   Genes: WP_038473998.1 or WP_038475320.1 or WP_038480972.1

66. Copper (Cu+2) transport via diffusion (extracellular to periplasm)
   Cu2+ [extracellular space] <-> Cu2+ [periplasm]
   Genes: WP_038473998.1 or WP_038475320.1 or WP_038477507.1 or WP_038479716.1 or WP_038480972.1

67. Copper (Cu+1) transport via diffusion (extracellular to periplasm)
   Cu+ [extracellular space] <-> Cu+ [periplasm]
   Genes: WP_038473998.1 or WP_038475320.1 or WP_038477507.1 or WP_038479716.1 or WP_038480972.1

68. Cyanide transport via diffusion (extracellular to periplasm)
   Hydrogen cyanide [extracellular space] <-> Hydrogen cyanide [periplasm]
   Genes: WP_038473998.1 or WP_038475320.1 or WP_038480972.1

69. Cyanate transport via diffusion (extracellular to periplasm)
   Cyanate [extracellular space] <-> Cyanate [periplasm]
   Genes: WP_038473998.1 or WP_038475320.1 or WP_038480972.1

70. D-cysteine transport via diffusion (extracellular to periplasm)
   D-Cysteine [extracellular space] <-> D-Cysteine [periplasm]
   Genes: WP_038473998.1 or WP_038475320.1 or WP_038480972.1

71. L-cysteine transport via diffusion (extracellular to periplasm)
   L-Cysteine [extracellular space] <-> L-Cysteine [periplasm]
   Genes: WP_038473998.1 or WP_038475320.1 or WP_038480972.1

72. Cytidine transport via diffusion (extracellular to periplasm)
   Cytidine [extracellular space] <-> Cytidine [periplasm]
   Genes: WP_038473998.1 or WP_038475320.1 or WP_038480972.1

73. D-Alanine transport via diffusion (extracellular to periplasm)
   D-Alanine [extracellular space] <-> D-Alanine [periplasm]
   Genes: WP_038473998.1 or WP_038475320.1 or WP_038480972.1

74. DAMP transport via diffusion (extracellular to periplasm)
   DAMP [extracellular space] <-> DAMP [periplasm]
   Genes: WP_038473998.1 or WP_038475320.1 or WP_038480972.1

75. 1,5-Diaminopentane transport via diffusion (extracellular to periplasm)
   1,5-Diaminopentane [extracellular space] <-> 1,5-Diaminopentane [periplasm]
   Genes: WP_038473998.1 or WP_038475320.1 or WP_038480972.1

76. D-arabinose transport via diffusion (extracellular to periplasm)
   D Arabinose [extracellular space] <-> D Arabinose [periplasm]
   Genes: WP_038473131.1 or WP_038473469.1 or WP_038473998.1 or WP_038475146.1 or WP_038475320.1 or WP_038480972.1

77. Decanoate transport via diffusion (extracellular to periplasm)
   Decanoate (n-C10:0) [extracellular space] <-> Decanoate (n-C10:0) [periplasm]
   Genes: WP_038473998.1 or WP_038475320.1 or WP_038480972.1

78. DCMP transport via diffusion (extracellular to periplasm)
   DCMP [extracellular space] <-> DCMP [periplasm]
   Genes: WP_038473998.1 or WP_038475320.1 or WP_038480972.1

79. 2-dehydro-3-deoxy-D-gluconate transport via diffusion (extracellular to periplasm)
   2-Dehydro-3-deoxy-D-gluconate [extracellular space] <-> 2-Dehydro-3-deoxy-D-gluconate [periplasm]
   Genes: WP_038473998.1 or WP_038475320.1 or WP_038480972.1

80. DGMP transport via diffusion (extracellular to periplasm)
   DGMP [extracellular space] <-> DGMP [periplasm]
   Genes: WP_038473998.1 or WP_038475320.1 or WP_038480972.1

81. Deoxyguanosine transport via diffusion (extracellular to periplasm)
   Deoxyguanosine [extracellular space] <-> Deoxyguanosine [periplasm]
   Genes: WP_038473998.1 or WP_038475320.1 or WP_038480972.1

82. Dihydroxyacetone transport via diffusion (extracellular to periplasm)
   Dihydroxyacetone [extracellular space] <-> Dihydroxyacetone [periplasm]
   Genes: WP_038473998.1 or WP_038475320.1 or WP_038480972.1

83. DIMP transport via diffusion (extracellular to periplasm)
   DIMP [extracellular space] <-> DIMP [periplasm]
   Genes: WP_038473998.1 or WP_038475320.1 or WP_038480972.1

84. Deoxyinosine transport via diffusion (extracellular to periplasm)
   Deoxyinosine [extracellular space] <-> Deoxyinosine [periplasm]
   Genes: WP_038473998.1 or WP_038475320.1 or WP_038480972.1

85. D-lactate transport via diffusion (extracellular to periplasm)
   D-Lactate [extracellular space] <-> D-Lactate [periplasm]
   Genes: WP_038473998.1 or WP_038475320.1 or WP_038480972.1

86. Dimethyl sulfoxide transport via diffusion (extracellular to periplasm)
   Dimethyl sulfoxide [extracellular space] <-> Dimethyl sulfoxide [periplasm]
   Genes: WP_038473998.1 or WP_038475320.1 or WP_038480972.1

87. Dimethyl sulfide transport via diffusion (extracellular to periplasm)
   Dimethyl sulfide [extracellular space] <-> Dimethyl sulfide [periplasm]
   Genes: WP_038473998.1 or WP_038475320.1 or WP_038480972.1

88. Dopamine transport via diffusion (extracellular to periplasm)
   Dopamine [extracellular space] <-> Dopamine [periplasm]
   Genes: WP_038473998.1 or WP_038475320.1 or WP_038480972.1

89. Doxorubicin transport via diffusion (extracellular to periplasm)
   Doxorubicin [extracellular space] <-> Doxorubicin [periplasm]
   Genes: WP_038473998.1 or WP_038475320.1 or WP_038480972.1

90. Deoxyribose transport via diffusion extracellular to periplasm
   Deoxyribose [extracellular space] <-> Deoxyribose [periplasm]
   Genes: WP_038473469.1 or WP_038475146.1 or WP_038475320.1 or WP_038480972.1

91. D-serine transport via diffusion (extracellular to periplasm)
   D-Serine [extracellular space] <-> D-Serine [periplasm]
   Genes: WP_038473998.1 or WP_038475320.1 or WP_038480972.1

92. DTMP transport via diffusion (extracellular to periplasm)
   DTMP [extracellular space] <-> DTMP [periplasm]
   Genes: WP_038473998.1 or WP_038475320.1 or WP_038480972.1

93. DUMP transport via diffusion (extracellular to periplasm)
   DUMP [extracellular space] <-> DUMP [periplasm]
   Genes: WP_038473998.1 or WP_038475320.1 or WP_038480972.1

94. Ethanolamine transport via diffusion (extracellular)
   Ethanolamine [extracellular space] <-> Ethanolamine [periplasm]
   Genes: WP_038473998.1 or WP_038475320.1 or WP_038480972.1

95. Ethanesulfonate transport via diffusion (extracellular to periplasm)
   Ethanesulfonate [extracellular space] <-> Ethanesulfonate [periplasm]
   Genes: WP_038473998.1 or WP_038475320.1 or WP_038477507.1 or WP_038479716.1 or WP_038480972.1

96. Ethanol transport via diffusion (extracellular to periplasm)
   Ethanol [extracellular space] <-> Ethanol [periplasm]
   Genes: WP_038473998.1 or WP_038475320.1 or WP_038477507.1 or WP_038479716.1 or WP_038480972.1

97. Fructose 6-phosphate transport via diffusion (extracellular to periplasm)
   D-Fructose 6-phosphate [extracellular space] <-> D-Fructose 6-phosphate [periplasm]
   Genes: WP_038473998.1 or WP_038475320.1 or WP_038480972.1

98. Formaldehyde transport via diffusion (extracellular to periplasm)
   Formaldehyde [extracellular space] <-> Formaldehyde [periplasm]
   Genes: WP_038473998.1 or WP_038475320.1 or WP_038480972.1

99. Iron (II) transport via diffusion (extracellular to periplasm)
   Fe2+ [extracellular space] <-> Fe2+ [periplasm]
   Genes: WP_038473998.1 or WP_038475320.1 or WP_038477507.1 or WP_038479716.1 or WP_038480972.1

100. Iron (III) transport via diffusion (extracellular to periplasm)
   Fe3+ [extracellular space] <-> Fe3+ [periplasm]
   Genes: WP_038473998.1 or WP_038475320.1 or WP_038477507.1 or WP_038479716.1 or WP_038480972.1

101. Formamide transport via diffusion extracellular to periplasm
   Formamide [extracellular space] <-> Formamide [periplasm]
   Genes: WP_038473469.1 or WP_038475146.1 or WP_038475320.1 or WP_038480972.1

102. Formate transport via diffusion (extracellular to periplasm)
   Formate [extracellular space] <-> Formate [periplasm]
   Genes: WP_038473998.1 or WP_038475320.1 or WP_038477507.1 or WP_038479716.1 or WP_038480972.1

103. D-fructose transport via diffusion (extracellular to periplasm)
   D-Fructose [extracellular space] <-> D-Fructose [periplasm]
   Genes: WP_038473998.1 or WP_038475320.1 or WP_038480972.1

104. D-fructuronate transport via diffusion (extracellular)
   D-Fructuronate [extracellular space] <-> D-Fructuronate [periplasm]
   Genes: WP_038473998.1 or WP_038475320.1 or WP_038480972.1

105. L-fucose transport via diffusion (extracellular to periplasm)
   L-Fucose [extracellular space] <-> L-Fucose [periplasm]
   Genes: WP_038473998.1 or WP_038475320.1 or WP_038480972.1

106. Fumarate transport via diffusion (extracellular to periplasm)
   Fumarate [extracellular space] <-> Fumarate [periplasm]
   Genes: WP_038473998.1 or WP_038475320.1 or WP_038480972.1

107. Fusidic acid transport via diffusion (extracellular to periplasm)
   Fusidic acid [extracellular space] <-> Fusidic acid [periplasm]
   Genes: WP_038473998.1 or WP_038475320.1 or WP_038480972.1

108. D-glucose 1-phosphate transport via diffusion
   D-Glucose 1-phosphate [extracellular space] <-> D-Glucose 1-phosphate [periplasm]
   Genes: WP_038473998.1 or WP_038475320.1 or WP_038480972.1

109. Glycero-3-phosphocholine transport via diffusion (extracellular to periplasm)
   Sn-Glycero-3-phosphocholine [extracellular space] <-> Sn-Glycero-3-phosphocholine [periplasm]
   Genes: WP_038473998.1 or WP_038475320.1 or WP_038480972.1

110. Glycero-3-phosphoethanolamine transport via diffusion (extracellular to periplasm)
   Sn-Glycero-3-phosphoethanolamine [extracellular space] <-> Sn-Glycero-3-phosphoethanolamine [periplasm]
   Genes: WP_038473998.1 or WP_038475320.1 or WP_038480972.1

111. Glycerophoglycerol transport via diffusion (extracellular to periplasm)
   Glycerophosphoglycerol [extracellular space] <-> Glycerophosphoglycerol [periplasm]
   Genes: WP_038473998.1 or WP_038475320.1 or WP_038480972.1

112. Glycero-3-phospho-1-inositol transport via diffusion (extracellular to periplasm)
   Sn-Glycero-3-phospho-1-inositol [extracellular space] <-> Sn-Glycero-3-phospho-1-inositol [periplasm]
   Genes: WP_038473998.1 or WP_038475320.1 or WP_038480972.1

113. Glycerophosphserine transport via diffusion (extracellular to periplasm)
   Glycerophosphoserine [extracellular space] <-> Glycerophosphoserine [periplasm]
   Genes: WP_038473998.1 or WP_038475320.1 or WP_038480972.1

114. Glucose 6-phosphate transport via diffusion (extracellular to periplasm)
   D-Glucose 6-phosphate [extracellular space] <-> D-Glucose 6-phosphate [periplasm]
   Genes: WP_038473998.1 or WP_038475320.1 or WP_038480972.1

115. D-galactose 1-phosphate transport via diffusion (extracellular to periplasm)
   Alpha-D-Galactose 1-phosphate [extracellular space] <-> Alpha-D-Galactose 1-phosphate [periplasm]
   Genes: WP_038473998.1 or WP_038475320.1 or WP_038480972.1

116. Beta D-galactose transport via diffusion (extracellular to periplasm)
   Beta D-Galactose [extracellular space] <-> Beta D-Galactose [periplasm]
   Genes: WP_038473998.1 or WP_038475320.1 or WP_038480972.1

117. L-galactonate transport via diffusion (extracellular to periplasm)
   L-Galactonate [extracellular space] <-> L-Galactonate [periplasm]
   Genes: WP_038473998.1 or WP_038475320.1 or WP_038480972.1

118. D-galactonate transport via diffusion (extracellular to periplasm)
   D-Galactonate [extracellular space] <-> D-Galactonate [periplasm]
   Genes: WP_038473998.1 or WP_038475320.1 or WP_038480972.1

119. D-galactarte transport via diffusion (extracellular to periplasm)
   D-Galactarate [extracellular space] <-> D-Galactarate [periplasm]
   Genes: WP_038473998.1 or WP_038475320.1 or WP_038480972.1

120. D-galactose transport via diffusion (extracellular to periplasm)
   D-Galactose [extracellular space] <-> D-Galactose [periplasm]
   Genes: WP_038473998.1 or WP_038475320.1 or WP_038480972.1

121. Galactitol transport via diffusion (extracellular to periplasm)
   Galactitol [extracellular space] <-> Galactitol [periplasm]
   Genes: WP_038473998.1 or WP_038475320.1 or WP_038480972.1

122. D-galacturonate transport via diffusion (extracellular to periplasm)
   D-Galacturonate [extracellular space] <-> D-Galacturonate [periplasm]
   Genes: WP_038473998.1 or WP_038475320.1 or WP_038477507.1 or WP_038479716.1 or WP_038480972.1

123. D-glucosamine 6-phosphate transport via diffusion (extracellular to periplasm)
   D-Glucosamine 6-phosphate [extracellular space] <-> D-Glucosamine 6-phosphate [periplasm]
   Genes: WP_038473998.1 or WP_038475320.1 or WP_038480972.1

124. D-glucosamine transport via diffusion (extracellular to periplasm)
   D-Glucosamine [extracellular space] <-> D-Glucosamine [periplasm]
   Genes: WP_038473998.1 or WP_038475320.1 or WP_038480972.1

125. GDP transport via diffusion (extracellular to periplasm)
   GDP [extracellular space] <-> GDP [periplasm]
   Genes: WP_038473998.1 or WP_038475320.1 or WP_038480972.1

126. D-gluconate transport via diffusion (extracellular to periplasm)
   D-Gluconate [extracellular space] <-> D-Gluconate [periplasm]
   Genes: WP_038473998.1 or WP_038475320.1 or WP_038480972.1

127. D-glucarate transport via diffusion (extracellular to periplasm)
   D-Glucarate [extracellular space] <-> D-Glucarate [periplasm]
   Genes: WP_038473998.1 or WP_038475320.1 or WP_038480972.1

128. Glucose transport via diffusion (extracellular to periplasm)
   D-Glucose [extracellular space] <-> D-Glucose [periplasm]
   Genes: WP_038473998.1 or WP_038475320.1 or WP_038480972.1 or WP_071843012.1

129. D-glucuronate 1-phosphate transport via diffusion (extracellular to periplasm)
   D-Glucuronate 1-phosphate [extracellular space] <-> D-Glucuronate 1-phosphate [periplasm]
   Genes: WP_038473998.1 or WP_038475320.1 or WP_038480972.1

130. D-glucuronat transport via diffusion (extracellular to periplasm)
   D-Glucuronate [extracellular space] <-> D-Glucuronate [periplasm]
   Genes: WP_038473998.1 or WP_038475320.1 or WP_038477507.1 or WP_038479716.1 or WP_038480972.1

131. L-glutamine transport via diffusion (extracellular to periplasm)
   L-Glutamine [extracellular space] <-> L-Glutamine [periplasm]
   Genes: WP_038473998.1 or WP_038475320.1 or WP_038480972.1

Subsystem: Transport, Outer Membrane Porin